A KEGG organism pathway
Organism: Thermophilibacter immobilis (Prokaryotes > Bacteria > Actinomycetota > Thermophilibacter)
Projected from a reference pathway through KEGG orthologs, so not all of it need apply to this organism.
Only part of this genome's gene assignments is listed here.

[Reactions]
  Glycerone phosphate => D-Glyceraldehyde 3-phosphate. D-Glyceraldehyde 3-phosphate <=> Glycerone phosphate (R01015, EC 5.3.1.1). Catalysed by triosephosphate isomerase (TIM): INP52_03145, INP52_03580.
  scyllo-Inositol <=> 2,4,6/3,5-Pentahydroxycyclohexanone. scyllo-Inositol + NADP+ <=> 2,4,6/3,5-Pentahydroxycyclohexanone + NADPH + H+ (R09954, EC 1.1.1.-). Catalysed by scyllo-inositol 2-dehydrogenase (NADP+): INP52_05740.

This pathway is Inositol phosphate metabolism - Thermophilibacter immobilis.
KEGG pathway tio00562
Class: Metabolism > Carbohydrate metabolism
